EMBL GEMs Flavobacterium filum DSM 17961, a genome-scale metabolic model of Flavobacterium filum DSM 17961: subsystems with one or two reactions
The model file names no subsystems; reactions are grouped by the subsystem or pathway that their identifiers have in BiGG, VMH, KEGG or MetaCyc, so a group may be only a fragment of its pathway.

Ubiquinone and other terpenoid-quinone biosynthesis
1. 2 succinyl 6 hydroxy 2 4 cyclohexadiene 1 carboxylate synthase, EC 2.2.1.9, 2.5.1.64, 4.1.1.71
   2-Oxoglutarate + H+ + Isochorismate => 2-Succinyl-6-hydroxy-2,4-cyclohexadiene-1-carboxylate + CO2 + Pyruvate  (cytosol)
   Genes: WP_026711631.1

Benzoate degradation
1. 3-oxoadipyl-CoA thiolase, EC 2.3.1.174
   CoA + 3-Oxoadipyl-CoA => Acetyl-CoA + Succinyl-CoA  (cytosol)
   Genes: WP_026710576.1

Aminosugars metabolism
1. Phosphoacetylglucosamine mutase, EC 5.4.2.3
   N-Acetyl-D-glucosamine 6-phosphate <=> N-Acetyl-D-glucosamine 1-phosphate  (cytosol)

Fatty Acid Degradation
1. Acyl-CoA dehydrogenase (butanoyl-CoA), EC 1.3.99.2
   Crotonoyl-CoA + H+ + NADH => Butanoyl-CoA + NAD+  (cytosol)
   Genes: WP_026710368.1 or WP_026711590.1
2. Acyl-CoA dehydrogenase (hexanoyl-CoA), EC 1.3.1.44
   H+ + Trans-Hex-2-enoyl-CoA + NADH => Hexanoyl-CoA (n-C6:0CoA) + NAD+  (cytosol)
   Genes: WP_026710368.1

Vitamins and Cofactor Biosynthesis
1. Acyl Carrier Protein Synthase, EC 3.6.1.-
   CoA + H2O => 2 H+ + Pantetheine 4'-phosphate + Adenosine 3',5'-bisphosphate  (cytosol)
   Genes: WP_026711700.1
2. Phosphopantothenate-cysteine ligase, EC 6.3.2.5
   D-4'-Phosphopantothenate + CTP + L-Cysteine => N-((R)-4-Phosphopantothenoyl)-L-cysteine + CDP + H+ + Phosphate  (cytosol)
   Genes: WP_026711384.1

Propanoate metabolism
1. Acetyl-CoA synthase (propionate), EC 6.2.1.17
   ATP + CoA + Propionate (n-C3:0) => AMP + Propanoyl-CoA + Diphosphate  (cytosol)
   Genes: WP_026709902.1
2. Propionyl-CoA carboxylase, EC 6.4.1.3
   ATP + Bicarbonate + Propanoyl-CoA => ADP + H+ + (S)-Methylmalonyl-CoA + Phosphate  (cytosol)
   Genes: WP_026711512.1 or (WP_026710037.1 and WP_026711514.1)

IMP Biosynthesis
1. Phosphoribosylaminoimidazole carboxylase, EC 4.1.1.21
   5-amino-1-(5-phospho-D-ribosyl)imidazole + CO2 <=> 5-amino-1-(5-phospho-D-ribosyl)imidazole-4-carboxylate + H+  (cytosol)
   Genes: WP_026710345.1 and WP_026710346.1

Glycerolipid metabolism
1. Alcohol dehydrogenase  glycerol  NADP, EC 1.1.1.72
   D-Glyceraldehyde + H+ + NADPH => Glycerol + NADP+  (cytosol)
   Genes: WP_026710189.1
2. D-Glyceraldehyde dehydrogenase, EC 1.2.1.3
   D-Glyceraldehyde + H2O + NAD+ => (R)-Glycerate + 2 H+ + NADH  (cytosol)
   Genes: WP_026711367.1

Tryptophan metabolism
1. Aldehyde dehydrogenase (indole-3-acetaldehyde, NAD), EC 1.2.1.3
   H2O + NAD+ + Indole 3 acetaldehyde => 2 H+ + NADH + Indole 3 acetate  (cytosol)
   Genes: WP_026711367.1

Starch metabolism
1. Amylose hydrolysis by alpha-1,4-amylase
   199 H2O + Amylose (n=300 repeat units, alpha-1,4-glc) => 100 D-Glucose + 100 Maltose  (extracellular space)
   Genes: WP_026711690.1

Phenylalanine, tyrosine and tryptophan biosynthesis
1. Anthranilate synthase 2, EC 4.1.3.27
   Chorismate + Ammonium => Anthranilate + H+ + H2O + Pyruvate  (cytosol)
   Genes: WP_026711250.1 and WP_035655821.1

ARG transport
1. Arginine/ornithine antiporter
   Ornithine [cytosol] + L-Arginine [extracellular space] <=> L-Arginine [cytosol] + Ornithine [extracellular space]

cyanophycin metabolism
1. Cyanophycinase
   2 H2O + Cyanophycin (multi-Larginyl-poli [L--aspartic acid]) polimer (n+2) => L-Arginine + L-Aspartate + Cyanophycin (multi-Larginyl-poli [L--aspartic acid]) polimer (n)  (cytosol)
   Genes: WP_026710867.1
2. Cyanophycin sinthetase
   L-Arginine + L-Aspartate + 2 ATP + Cyanophycin (multi-Larginyl-poli [L--aspartic acid]) polimer (n) => 2 ADP + 2 H+ + 2 Phosphate + Cyanophycin (multi-Larginyl-poli [L--aspartic acid]) polimer (n+2)  (cytosol)
   Genes: WP_026710868.1

Purine metabolism
1. Deoxyadenosine kinase, EC 2.7.1.76
   ATP + Deoxyadenosine => ADP + DAMP + H+  (cytosol)
   Genes: WP_026711023.1
2. Deoxyguanosine kinase, EC 2.7.1.113, 2.7.1.145, 2.7.1.74
   ATP + Deoxyguanosine => ADP + DGMP + H+  (cytosol)
   Genes: WP_026712032.1

Other Amino Acid Metabolism
1. D amino acid oxidase, EC 1.4.3.3
   D-Alanine + H2O + O2 => Hydrogen peroxide + Ammonium + Pyruvate  (cytosol)
   Genes: WP_026711909.1
2. G glutamyltransferase, EC 2.3.2.2
   L-Alanine + Reduced glutathione => Cys-Gly + 5 L Glutamyl L alanine  (cytosol)
   Genes: WP_026711222.1

UTP/CTP de novo Synthesis
1. DHORD3, EC 1.3.3.1
   (S)-Dihydroorotate + Menaquinone 6 <=> Orotate + Menaquinol 6  (cytosol)
   Genes: WP_026711488.1

Phenylacetyl-CoA pathway
1. 1,2-Dihydroxy-1,2-dihydrophenylacetyl-CoA Hydratase/Isomerase/Ketothiolase complex
   CoA + 2 H2O + 1,2-Dihydroxy-1,2-dihydrophenylacetyl-CoA => (3S)-3-Hydroxyadipyl-CoA + Acetyl-CoA + H+ + H2  (cytosol)
   Genes: WP_026710573.1 and WP_026710576.1 and WP_026710577.1

Fatty acid activation
1. Fatty acid  CoA ligase  octadecenoate
   ATP + CoA + Octadecenoate (n-C18:1) => AMP + Octadecenoyl-CoA (n-C18:1CoA) + Diphosphate  (cytosol)

Fatty Acid Metabolism
1. Fatty acid synthase  n C120, EC 2.3.1.85
   Decanoate (n-C10:0) + 3 H+ + Malonyl-CoA + 2 NADPH => CO2 + CoA + Dodecanoate (n-C12:0) + H2O + 2 NADP+  (cytosol)
2. Fatty acid synthase  n C180, EC 2.3.1.85
   3 H+ + Hexadecanoate (n-C16:0) + Malonyl-CoA + 2 NADPH => CO2 + CoA + H2O + 2 NADP+ + Octadecanoate (n-C18:0)  (cytosol)

Carbohydrates and related molecules
1. FORAMD, EC 3.5.1.49
   H2O + Formamide => Formate + Ammonium  (cytosol)
2. B phosphoglucomutase, EC 5.4.2.6
   Beta D glucose 6 phosphate <=> Beta D Glucose 1 phosphate  (cytosol)
   Genes: WP_026711687.1

Central Metabolism
1. 3-oxoacid CoA-transferase (Succinyl-CoA: acetoacetate), EC 2.8.3.5
   Acetoacetate + Succinyl-CoA => Acetoacetyl-CoA + Succinate  (cytosol)
   Genes: WP_026709658.1 or WP_026709659.1 or WP_026711993.1 or (WP_026709658.1 and WP_026709659.1)
2. Fumarate reductase / succinate dehydrogenase (irreversible) (periplasmic, membrane potential dissipating)
   Menaquinone 8 [cytosol] + Succinate [cytosol] + 2 H+ [periplasm] => Fumarate [cytosol] + 2 H+ [cytosol] + Menaquinol 8 [cytosol]
   Genes: WP_026710140.1 and WP_026710141.1 and WP_026710143.1

Galactose metabolism
1. Galactose 1 phosphate uridylyltransferase, EC 2.7.7.64
   Alpha-D-Galactose 1-phosphate + H+ + UTP <=> Diphosphate + UDPgalactose  (cytosol)
   Genes: WP_026711898.1

Glycine, serine and threonine metabolism
1. Glycine-cleavage complex, EC 1.4.4.2
   Glycine + H+ + Lipoylprotein => CO2 + S Aminomethyldihydrolipoylprotein  (cytosol)

One carbon pool by folate
1. Glycine cleavage complex, EC 2.1.2.10
   5,6,7,8-Tetrahydrofolate + S Aminomethyldihydrolipoylprotein => 5,10-Methylenetetrahydrofolate + Ammonium + Dihydrolipolprotein  (cytosol)
   Genes: WP_026709858.1 or (WP_026709858.1 and WP_026711188.1)

Membrane Metabolism
1. GGLUCT2
   5 L Glutamyl L alanine => L-Alanine + 5-Oxoproline  (cytosol)

Glucan Metabolism
1. Glucan hydrolysis by beta-1,4- and beta-1,3 glucosidase
   3 H2O + Beta-1,3/1,4-glucan (Barley, n=4, Glc beta1->3,4 Glc) => 4 D-Glucose  (cytosol)
   Genes: WP_026710166.1
2. Glucan hydrolysis by beta-1,4- and beta-1,3 glucosidase
   5 H2O + Beta-1,3/1,4-glucan (Barley, n=6, Glc beta1->3,4 Glc) => 6 D-Glucose  (cytosol)
   Genes: WP_026710166.1

Putative Transporters
1. 4-aminobutyrate/glutamate antiport
   4-Aminobutanoate [cytosol] + L-Glutamate [extracellular space] <=> L-Glutamate [cytosol] + 4-Aminobutanoate [extracellular space]

Glyoxylate Metabolism
1. Glycerate kinase, EC 2.7.1.31
   ATP + (R)-Glycerate => 3-Phospho-D-glycerate + ADP + H+  (cytosol)

Glycogen Metabolism
1. Glycogen hydrolysis by samylases
   1124 H2O + Glycogen (n=1500 repeat units) (glc alpha 1,4/6 glc) => 750 D-Glucose + 375 Maltose  (extracellular space)
   Genes: WP_026711690.1

Butanoate metabolism
1. HCO3 equilibration reaction, EC 4.2.1.1
   CO2 + H2O <=> H+ + Bicarbonate  (cytosol)
   Genes: WP_026711768.1 or WP_026711924.1 (can also be spontaneous)

Terpenoid backbone biosynthesis
1. Hydroxymethylglutaryl-CoA lyase, EC 4.1.3.4
   Hydroxymethylglutaryl CoA => Acetoacetate + Acetyl-CoA  (cytosol)
   Genes: WP_026711328.1

Citrate cycle (TCA cycle)
1. Isocitrate dehydrogenase (NAD), EC 1.1.1.41
   Isocitrate + NAD+ <=> 2-Oxoglutarate + CO2 + NADH  (cytosol)
   Genes: WP_026710029.1

Fatty acid synthesis
1. B-ketoacyl synthetase (n-C18:1)
   Acetyl-CoA + 22 H+ + 8 Malonyl-CoA + 15 NADPH => 8 CO2 + 9 CoA + 7 H2O + 15 NADP+ + Octadecenoate (n-C18:1)  (cytosol)
   Genes: WP_026710118.1 and WP_026710357.1
2. B-ketoacyl synthetase (n-C16:1)
   Acetyl-CoA + 19 H+ + 7 Malonyl-CoA + 13 NADPH => 7 CO2 + 8 CoA + 6 H2O + Hexadecenoate (n-C16:1) + 13 NADP+  (cytosol)
   Genes: WP_026710118.1 and WP_026710357.1

Fatty acid elongation
1. B-ketoacyl synthetase (palmitate, n-C16:0), EC 2.3.1.85
   Acetyl-CoA + 20 H+ + 7 Malonyl-CoA + 14 NADPH => 7 CO2 + 8 CoA + 6 H2O + Hexadecanoate (n-C16:0) + 14 NADP+  (cytosol)
   Genes: WP_026710118.1 and WP_026710357.1

Respiratory chain
1. LDH D1
   D-Lactate + Menaquinone 6 => Pyruvate + Menaquinol 6  (cytosol)

Laminarine Metabolism
1. Laminarinase (extracellular)
   14 H2O + Laminarin (n=30 repeat units, beta -1,3 glc) => 15 Laminaribiose  (extracellular space)
   Genes: WP_026710166.1

Starch and sucrose metabolism
1. Alpha glucosidase, EC 3.2.1.20
   H2O + Maltose => 2 D-Glucose  (cytosol)
   Genes: WP_026710793.1 or WP_084139977.1
2. Maltose phosphorylase, EC 2.4.1.8
   Maltose + Phosphate => D-Glucose + Beta D Glucose 1 phosphate  (cytosol)
   Genes: WP_026711688.1

Other
1. Ammomnium proton dissociation
   H+ + Ammonia <=> Ammonium  (cytosol)
   Genes: none (spontaneous)

Biomass and maintenance functions
1. Nucleoside-triphosphatase (ATP), EC 3.6.4.9
   ATP + H2O => ADP + H+ + Phosphate  (cytosol)
   Genes: WP_026711007.1 or WP_026711375.1 or WP_026711587.1
2. ATP maintenance requirement, EC 3.6.1.15, 3.6.1.3, 3.6.1.5
   ATP + H2O => ADP + H+ + Phosphate  (cytosol)
   Genes: none (spontaneous)

Glutathione metabolism
1. 5-Oxoproline amidohydrolase (ATP-hydrolysing) (ir), EC 3.5.2.9
   ATP + 2 H2O + 5-Oxoproline => ADP + L-Glutamate + H+ + Phosphate  (cytosol)

Gluconeogenesis
1. Pyruvate dehydrogenase (lipoamide), EC 1.2.4.1
   H+ + Pyruvate + Lipoamide => CO2 + S-Acetyldihydrolipoamide  (cytosol)
   Genes: WP_035655566.1
2. Pyruvate dehydrogenase (dihydrolipoamide) reversible, EC 2.3.1.12
   CoA + S-Acetyldihydrolipoamide <=> Acetyl-CoA + Dihydrolipoamide  (cytosol)

Phenylalanine metabolism
1. Phenylacetyl-CoA oxygenase/reductase
   H2 + O2 + Phenylacetyl-CoA => 1,2-Dihydroxy-1,2-dihydrophenylacetyl-CoA  (cytosol)

Respiration
1. Polyphosphate kinase
   ATP + Diphosphate => ADP + Inorganic triphosphate  (cytosol)
   Genes: WP_026710388.1 or WP_026711343.1
2. Polyphosphate kinase
   ATP + Phosphate => ADP + Diphosphate  (cytosol)
   Genes: WP_026710388.1 or WP_026711343.1

Vitamin B6 metabolism
1. Pyridoxine oxidase, EC 1.4.3.5
   O2 + Pyridoxine => Hydrogen peroxide + Pyridoxal  (cytosol)
   Genes: WP_026711340.1

Pyridoxine Metabolism
1. Pyridoxal oxidase, EC 1.4.3.5
   2 Hydrogen peroxide + Pyridoxamine => 2 H2O + Ammonium + 0.5 O2 + Pyridoxal  (cytosol)
   Genes: WP_026711340.1

Fructose and mannose metabolism
1. D sorbitol dehydrogenase  D fructose producing, EC 1.1.1.15
   NAD+ + D-Sorbitol => D-Fructose + H+ + NADH  (cytosol)

Secondary transporters
1. D sorbitol transport in via proton symport
   H+ [extracellular space] + D-Sorbitol [extracellular space] => H+ [cytosol] + D-Sorbitol [cytosol]
   Genes: WP_035655461.1

Oxidoreduction of electron transfer metabolites
1. Succinyl-coA reductase (NADPH), EC 1.2.1.76
   H+ + NADPH + Succinyl-CoA <=> CoA + NADP+ + Succinic semialdehyde  (cytosol)

Phosphate and sulfur
1. Sulfite reductase  NADPH2, EC 1.8.1.2
   4 H+ + 3 NADPH + Sulfite => 3 H2O + Hydrogen sulfide + 3 NADP+  (cytosol)

Lipopolysaccharide biosynthesis
1. DTDP-4-dehydrorhamnose reductase, EC 1.1.1.133
   DTDP-L-rhamnose + NADP+ <=> DTDP-4-dehydro-6-deoxy-L-mannose + H+ + NADPH  (cytosol)
   Genes: WP_026709785.1

Cofactor and Prosthetic Group Metabolism
1. Hydrogen peroxide reductase (thioredoxin), EC 1.11.1.16
   Hydrogen peroxide + Reduced thioredoxin => 2 H2O + Oxidized thioredoxin  (cytosol)
   Genes: (WP_026709921.1 and WP_026710819.1) or (WP_026710819.1 and WP_026711254.1) or (WP_026710819.1 and WP_026712093.1)